Pathway: Carbon fixation pathways in prokaryotes - Latilactobacillus curvatus
KEGG pathway lcv00720
Organism: Latilactobacillus curvatus (Prokaryotes > Bacteria > Bacilli > Latilactobacillus)
Genes are placed on KEGG's reference pathway by orthology. The organism may not use every step.
Class: Metabolism > Energy metabolism

Carbon fixation is an important pathway for autotrophs living in various environments. Plants and cyanobacteria fix CO2 as organic compounds using solar energy mainly by the reductive pentose phosphate cycle (also called Calvin cycle, Calvin-Benson cycle, or Calvin-Benson-Bassham cycle). There are, at least, five additional carbon fixation pathways known to exist in autotrophic bacteria and archaea, which differ in reducing compounds, energy source, and oxygen sensitivity of enzymes. (i) The reductive citric acid cycle (Arnon-Buchanan cycle) is found in microaerophiles and anaerobes, such as green sulfur bacteria. In one complete turn of this cycle, four molecules of CO2 are fixed by the enzymes that are sensitive to oxygen, resulting in the production of one molecule of oxaloacetate, which is itself an intermediate of the cycle. (ii) The reductive acetyl-CoA pathway (Wood-Ljungdahl pathway) is found in strictly anaerobic bacteria and archaea (Proteobacteria, Planctomycetes, Spirochaetes, and Euryarchaeota), some of which are methane-forming. A bifunctional enzyme, carbon monoxide dehydrogenase/acetyl-CoA synthase, catalyzes the reactions from CO2 to CO and from CO2 to a methyl group, and then to generate acetyl-CoA. (iii) The 3-hydroxypropionate bicycle is found in some green non-sulphur bacteria of the family Chloroflexaceae. In one complete turn of this bicycle, three molecules of bicarbonate are converted into one molecule of pyruvate. In addition, this bicycle provides the secondary benefit of useful intermediates for biosynthesis: acetyl-CoA, glyoxylate, and succinyl-CoA. (iv) The hydroxypropionate-hydroxybutyrate cycle is found in aerobic Crenarchaeota, Acidianus, Metallosphaera, and Sulfolobales. Some of the intermediates and the carboxylation reactions are the same as in the 3-hydroxypropionate bicycle. One complete turn of this cycle generates two molecules of acetyl-CoA, one of which is reutilized in the the cycle and the other is removed for cell material biosynthesis. (v) The dicarboxylate-hydroxybutyrate cycle was named after its intermediates: succinate (a kind of dicarboxylate) and hydroxybutyrate. This cycle has been found only in Ignicoccus hospitals, a strictly anaerobic hyperthermophilic archaea. Recent genome study suggests that this cycle may exist in Desulfurococcales (to which Ignicoccus belongs) and Thermoproteales (a taxon close to the origin of archaea). The first half of the cycle, from acetyl-CoA to succinate-CoA, corresponds to the reductive citric acid cycle and the latter half of the cycle, from succinate-CoA to two molecules of acetyl-CoA, corresponds to the hydroxypropionate-hydroxybutyrate cycle.

Phosphate acetyltransferase-acetate kinase pathway, acetyl-CoA => acetate (module M00579, complete in this genome)
1. Acetyl-CoA <=> Acetyl phosphate. Acetyl-CoA + Orthophosphate <=> CoA + Acetyl phosphate (R00230, EC 2.3.1.8). Catalysed by phosphate acetyltransferase: FBA2_06800.
2. Acetyl phosphate <=> Acetate. ATP + Acetate <=> ADP + Acetyl phosphate (R00315, EC 2.7.2.1). Catalysed by acetate kinase: FBA2_01220, FBA2_06580, FBA2_08540.

Further reactions
- Acetyl-CoA => Malonyl-CoA. ATP + Acetyl-CoA + HCO3- <=> ADP + Orthophosphate + Malonyl-CoA (R00742, EC 6.4.1.2). Catalysed by acetyl-CoA carboxylase, biotin carboxylase subunit: FBA2_05575; acetyl-CoA carboxylase carboxyl transferase subunit alpha: FBA2_05565; acetyl-CoA carboxylase carboxyl transferase subunit beta: FBA2_05570; acetyl-CoA carboxylase biotin carboxyl carrier protein: FBA2_05585.
- Acetoacetyl-CoA => Acetyl-CoA. 2 Acetyl-CoA <=> CoA + Acetoacetyl-CoA (R00238, EC 2.3.1.9). Catalysed by acetyl-CoA C-acetyltransferase: FBA2_07450.
- Formate + Tetrahydrofolate => 10-Formyltetrahydrofolate. Tetrahydrofolate + Formate + ATP <=> ADP + Orthophosphate + 10-Formyltetrahydrofolate (R00943, EC 6.3.4.3). Catalysed by formate--tetrahydrofolate ligase: FBA2_04900.
- 10-Formyltetrahydrofolate => 5,10-Methenyltetrahydrofolate. 5,10-Methenyltetrahydrofolate + H2O <=> 10-Formyltetrahydrofolate + H+ (R01655, EC 3.5.4.9). Catalysed by methylenetetrahydrofolate dehydrogenase (NADP+) / methenyltetrahydrofolate cyclohydrolase: FBA2_03475.
- 5,10-Methenyltetrahydrofolate => 5,10-Methylenetetrahydrofolate. 5,10-Methylenetetrahydrofolate + NADP+ <=> 5,10-Methenyltetrahydrofolate + NADPH (R01220, EC 1.5.1.5). Catalysed by methylenetetrahydrofolate dehydrogenase (NADP+) / methenyltetrahydrofolate cyclohydrolase: FBA2_03475.

Modules complete in this genome
- Phosphate acetyltransferase-acetate kinase pathway, acetyl-CoA => acetate (M00579)
